Flowering under drought stress

Organism: Chenopodium quinoa
Source: Plant Reactome R-CQI-9928785

Inferred computationally, by protein orthology, from the curated rice pathway; names of forms and residue numbers follow that pathway's proteins.

Part of: Responses to stimuli: abiotic stimuli and stresses
Sub-pathways:
- Severe drought
- Mild drought

Genes (sub-pathways included) (14): AUR62001422, AUR62009948, AUR62011972, AUR62039216, LOC110684256, LOC110689610, LOC110700633, LOC110705731, LOC110724825, LOC110726414, LOC110728183, LOC110728343, LOC110729304, LOC110738228